A KEGG organism pathway
Organism: Lutzomyia longipalpis (Eukaryotes > Animals > Insects > Diptera)
Projected from a reference pathway through KEGG orthologs, so not all of it need apply to this organism.
Only part of this genome's gene assignments is listed here.

Interactions and regulation (reference wiring, genes placed by orthology):
- Key: -> activation, -| inhibition, => induced expression, =| repressed expression, --- binding, -+- dissociation, ..> indirect effect, -/- lost interaction, ... state change.
- Sec13/Sec31 --- Sec23; Sar1
- 129788747 [PREB] -> Sar1
- Ero1L -> Pdi group (Pdi, CaBP1, wbl, prtp)
- 129797731 [BCAP31] --- the complex of l(1)G0320/SsRbeta/Tapdelta + Sec61alpha/Sec61beta/129796901 [SEC61G]
- Svip -| Gint3/p47; Npl4
- Svip --- TER94
- Gint3/p47 --- TER94
- Npl4 --- TER94; Ufd1-like
- 129791707 [EIF2AK3] -> eIF2alpha (phosphorylation)
- eIF2alpha -> crc
- wfs1 -| Atf6
- Ask1 -> hep
- hep -> bsk

Genes:
- GCS1 (129796997): mannosyl-oligosaccharide glucosidase [K01228; EC 3.2.1.106]
- alpha-Man-Ia (129795799): mannosyl-oligosaccharide alpha-1,2-mannosidase [K01230; EC 3.2.1.113]
- SkpA (129791201): S-phase kinase-associated protein 1 [K03094]
- eIF2alpha (129796452): translation initiation factor 2 subunit 1 [K03237]
- Hsc70-2 (129791974): heat shock 70 kDa protein cognate 2 [K03283]
- Cul1 (129792156): cullin 1 [K03347]
- Roc1a (129791202): E3 ubiquitin-protein ligase RBX1 [K03868; EC 2.3.2.32]
- Hsp83 (129793949): molecular chaperone HtpG [K04079]
- crc (129789065): cyclic AMP-dependent transcription factor ATF-4 [K04374]
- Ask1 (129785946): mitogen-activated protein kinase kinase kinase 5 [K04426; EC 2.7.11.25]
- hep (129797045): mitogen-activated protein kinase kinase 7 [K04431; EC 2.7.12.2]
- bsk (129790306): mitogen-activated protein kinase 8/9/10 (c-Jun N-terminal kinase) [K04440; EC 2.7.11.24]
- Ubqn (129793975): ubiquilin [K04523]
- 129793930: ubiquitin-conjugating enzyme E2 J2 [K04554; EC 2.3.2.23]
- Ubc7 (129790398): ubiquitin-conjugating enzyme E2 G2 [K04555; EC 2.3.2.23]
- park (129791900): parkin [K04556; EC 2.3.2.31]
- Tapdelta (129786166): translocon-associated protein subunit delta [K04571]
- eff (129785912): ubiquitin-conjugating enzyme E2 D [K06689; EC 2.3.2.23]
- 129796901: protein transport protein SEC61 subunit gamma and related proteins [K07342]
- S2P (129794909): membrane-bound transcription factor site-2 protease [K07765; EC 3.4.24.85]
- Sar1 (129786752): GTP-binding protein SAR1 [K07953; EC 3.6.5.-]
- 129789621: calnexin [K08054]
- 129793388: protein disulfide-isomerase A3 [K08056; EC 5.3.4.1]
- 129789869: calreticulin [K08057]
- S1P (129795458): membrane-bound transcription factor site-1 protease isoform X1 [K08653; EC 3.4.21.112]
- 129791707: eukaryotic translation initiation factor 2-alpha kinase 3 [K08860; EC 2.7.11.1]
- Xbp1 (129796599): X box-binding protein 1 [K09027]
- Atf6 (129794080): cyclic AMP-dependent transcription factor ATF-6 alpha [K09054]
- Sec61beta (129795110): protein transport protein SEC61 subunit beta [K09481]
- Hsc70Cb (129794987): heat shock protein 110kDa [K09485]
- Grp170 (129795014): hypoxia up-regulated 1 [K09486]
- Gp93 (129793647): heat shock protein 90kDa beta [K09487]
- Hsc70-3 (129786362): endoplasmic reticulum chaperone BiP [K09490; EC 5.6.1.10]
- 129789393: DnaJ homolog subfamily A member 2 [K09503]
- shv (129791001): DnaJ homolog subfamily B member 11 [K09517]
- 129786603: dnaJ homolog subfamily B member 14-like [K09518]
- 129790076: DnaJ homolog subfamily C member 1 [K09521]
- P58IPK (129797122): DnaJ homolog subfamily C member 3 [K09523]
- Csp (129791962): DnaJ homolog subfamily C member 5 [K09525]
- Sec63 (129790175): translocation protein SEC63 [K09540]
- 129795704: BCL2-associated athanogene 2 [K09556]
- STUB1 (129789437): STIP1 homology and U-box containing protein 1 [K09561; EC 2.3.2.27]
- 129790335: hsp70-interacting protein [K09562]
- Pdi (129795025): protein disulfide-isomerase A1 [K09580; EC 5.3.4.1]
- CaBP1 (129789051): protein disulfide-isomerase A6 [K09584; EC 5.3.4.1]
- wbl (129794074): endoplasmic reticulum protein 29 [K09586]
- 129785877: lectin, mannose-binding 2 [K10082]
- Edem1 (129788669): ER degradation enhancer, mannosidase alpha-like 2 [K10085]
- Edem2 (129796777): ER degradation enhancer, mannosidase alpha-like 3 [K10086]
- Ube2g1 (129796888): ubiquitin-conjugating enzyme E2 G1 [K10575; EC 2.3.2.23]
- Ube4B (129788690): ubiquitin conjugation factor E4 B [K10597; EC 2.3.2.27]
- sip3 (129787280): E3 ubiquitin-protein ligase synoviolin [K10601; EC 2.3.2.27]
- 129793646: E3 ubiquitin-protein ligase AMFR [K10636; EC 2.3.2.36]
- 129792252: E3 ubiquitin-protein ligase MARCH6 [K10661; EC 2.3.2.27]
- 129792134: E3 ubiquitin-protein ligase RNF5/185 [K10666; EC 2.3.2.27]
- 129793890: UV excision repair protein RAD23 [K10839]
- Ero1L (129797314): ERO1-like protein alpha [K10950; EC 1.8.4.-]
- Sec61alpha (129791340): protein transport protein SEC61 subunit alpha [K10956]
- Der-1 (129797709): Derlin-1 [K11519]
- Uggt (129796570): UDP-glucose:glycoprotein glucosyltransferase [K11718; EC 2.4.1.-]
- Trp1 (129791453): translocation protein SEC62 [K12275]
- 129788745: dolichyl-diphosphooligosaccharide---protein glycosyltransferase subunit 1 (ribophorin I) [K12666]
- OstDelta (129793610): dolichyl-diphosphooligosaccharide---protein glycosyltransferase subunit 2 (ribophorin II) [K12667]
- Dad1 (129794792): dolichyl-diphosphooligosaccharide---protein glycosyltransferase subunit DAD1/OST2 [K12668]
- Ost48 (129787585): dolichyl-diphosphooligosaccharide---protein glycosyltransferase subunit DDOST/WBP1 [K12670]
- l(1)G0320 (129790351): translocon-associated protein subunit alpha [K13249]
- SsRbeta (129797849): translocon-associated protein subunit beta [K13250]
- TER94 (129792580): transitional endoplasmic reticulum ATPase [K13525]
- Yod1 (129792442): ubiquitin thioesterase OTU1 [K13719; EC 3.1.2.-]
- prtp (129790317): thioredoxin domain-containing protein 5 [K13984; EC 5.3.4.1]
- Der-2 (129789749): Derlin-2/3 [K13989]
- alt (129785824): ribosome-binding protein 1 [K14000]
- Sil1 (129795153): nucleotide exchange factor SIL1 [K14001]
- 129788747: prolactin regulatory element-binding protein [K14003]
- Sec13 (129787628): protein transport protein SEC13 [K14004]
- Sec31 (129796034): protein transport protein SEC31 [K14005]
- Sec23 (129797865): protein transport protein SEC23 [K14006]
- 129790794: endoplasmic reticulum lectin 1 [K14008]
- 129797731: B-cell receptor-associated protein 31 [K14009]
- TRAM (129790903): translocating chain-associated membrane protein 1 [K14010]
- Gint3 (129786471): UBX domain-containing protein 6 [K14011]
- p47 (129791774): UBX domain-containing protein 1 [K14012]
- Svip (129797066): small VCP/p97-interacting protein [K14014]
- Npl4 (129789229): nuclear protein localization protein 4 [K14015]
- Ufd1-like (129788135): ubiquitin fusion degradation protein 1 [K14016]
- Plap (129790844): phospholipase A-2-activating protein [K14018]
- wfs1 (129786219): wolfamin [K14020]
- Hrd3 (129787533): SEL1 protein [K14026]
- Ostgamma (129796197): tumor suppressor candidate 3 [K19478]
- alpha-Man-Ib (129789348): endoplasmic reticulum Man9GlcNAc2 1,2-alpha-mannosidase [K23741; EC 3.2.1.209]
- 129796508: oligosaccharyltransferase complex subunit OSTC [K26501]
- kud (129791647): transmembrane protein 258 [K26502]
- 129786620: dolichyl-diphosphooligosaccharide--protein glycosyltransferase subunit KCP2 [K28202]

The pathway described above: Protein processing in endoplasmic reticulum - Lutzomyia longipalpis
KEGG pathway lll04141
Class: Genetic Information Processing > Folding, sorting and degradation

The endoplasmic reticulum (ER) is a subcellular organelle where proteins are folded with the help of lumenal chaperones. Newly synthesized peptides enter the ER via the sec61 pore and are glycosylated. Correctly folded proteins are packaged into transport vesicles that shuttle them to the Golgi complex. Misfolded proteins are retained within the ER lumen in complex with molecular chaperones. Proteins that are terminally misfolded bind to BiP and are directed toward degradation through the proteasome in a process called ER-associated degradation (ERAD). Accumulation of misfolded proteins in the ER causes ER stress and activates a signaling pathway called the unfolded protein response (UPR). In certain severe situations, however, the protective mechanisms activated by the UPR are not sufficient to restore normal ER function and cells die by apoptosis.
